Organism: Sphingobacterium paucimobilis HER1398. Proteins placed by automatic annotation (unreviewed entries).

Sub-pathway: D-glycero-alpha-D-manno-heptose 7-phosphate and D-glycero-beta-D-manno-heptose 7-phosphate from sedoheptulose 7-phosphate
Step 1 of 1: D-sedoheptulose-7-phosphate isomerase (EC 5.3.1.28). Genes: gmhA (M472_00760, U2HP94)
  2 D-sedoheptulose 7-phosphate = D-glycero-alpha-D-manno-heptose 7-phosphate + D-glycero-beta-D-manno-heptose 7-phosphate [RHEA:27489]

Pathway: D-glycero-D-manno-heptose 7-phosphate biosynthesis (carbohydrate biosynthesis) in Sphingobacterium paucimobilis HER1398.
